# Triobp
Organism: Rattus norvegicus (translated from human by orthology)
Evidence: text mining, prediction, high-throughput screens or automatic expansion of pathway diagrams; not curated as such by hand
Identifier: A0A0G2K1P8

Text-mined or predicted regulation:
Transcription factors without a cited paper, each regulates transcription of Triobp: A0A0G2K7Q3, A0A8I6AMA1, A0A8I6GBK7, A6K4S7, Esrra, Fli1, Hsf1, Klf6, Nfyb, Nr2f1, Snai2, Sp1, Srebf2, Tcf7l2, Tp53, Tp63, Twist1, Yy1, Zfp1007l1, Zfp273l-ps1, Znf24 [ReMap, DoRothEA confidence D]; A0A8I5ZMQ8, A6IHU9, E2f4, Egr1, Esr1, Fos, Foxa1, Hnf4a, Mitf, Spi1, Tfap2c [PAZAR, DoRothEA confidence D]; A6I0N3, Rara [JASPAR, ReMap, DoRothEA confidence C]